ANKDD1A
Organism: Homo sapiens
Evidence: text mining, prediction, high-throughput screens or automatic expansion of pathway diagrams; not curated as such by hand
Identifier: Q495B1
Protein name: Ankyrin repeat and death domain-containing protein 1A

Text-mined or predicted regulation:
- Transcription factors without a cited paper, each regulates transcription of ANKDD1A: CEBPA, CTCF, E2F1, ESR1, ETS1, FOS, FOXA1, FOXP1, SOX2, STAT1, ZNF263 [PAZAR, DoRothEA confidence D]; SMAD4 [ReMap, DoRothEA confidence D]